Pathway: Fatty acid biosynthesis - Niabella soli
KEGG pathway nso00061
Organism: Niabella soli (Prokaryotes > Bacteria > Bacteroidota > Niabella)
Derived from the reference map by orthology, which does not show that the pathway is active here.
Class: Metabolism > Lipid metabolism

## Fatty acid biosynthesis, elongation (module M00083, complete in this genome)
(1) Acetyl-[acyl-carrier protein] + Malonyl-[acyl-carrier protein] => Acetoacetyl-[acp]. Acetyl-[acyl-carrier protein] + Malonyl-[acyl-carrier protein] <=> Acetoacetyl-[acp] + CO2 + Acyl-carrier protein (R04355, EC 2.3.1.179, 2.3.1.41). Catalysed by 3-oxoacyl-[acyl-carrier-protein] synthase I: NIASO_13495, NIASO_13525, NIASO_13560; 3-oxoacyl-[acyl-carrier-protein] synthase II: NIASO_13240, NIASO_16905.
(2) Acetoacetyl-[acp] <=> (3R)-3-Hydroxybutanoyl-[acyl-carrier protein]. (3R)-3-Hydroxybutanoyl-[acyl-carrier protein] + NADP+ <=> Acetoacetyl-[acp] + NADPH + H+ (R04533, EC 1.1.1.100). Catalysed by 3-oxoacyl-[acyl-carrier protein] reductase: NIASO_01320, NIASO_13270, NIASO_15495.
(3) (3R)-3-Hydroxybutanoyl-[acyl-carrier protein] <=> But-2-enoyl-[acyl-carrier protein]. (3R)-3-Hydroxybutanoyl-[acyl-carrier protein] <=> But-2-enoyl-[acyl-carrier protein] + H2O (R04428, EC 4.2.1.59). Catalysed by 3-hydroxyacyl-[acyl-carrier-protein] dehydratase: NIASO_13470; UDP-3-O-[3-hydroxymyristoyl] N-acetylglucosamine deacetylase / 3-hydroxyacyl-[acyl-carrier-protein] dehydratase: NIASO_18610.
(4) But-2-enoyl-[acyl-carrier protein] <=> Butyryl-[acp]. Butyryl-[acp] + NAD+ <=> But-2-enoyl-[acyl-carrier protein] + NADH + H+ (R04429, EC 1.3.1.9). Catalysed by enoyl-[acyl-carrier protein] reductase I: NIASO_06605; enoyl-[acyl-carrier protein] reductase II: NIASO_11445. Alternatively: Butyryl-[acp] + NADP+ <=> But-2-enoyl-[acyl-carrier protein] + NADPH + H+ (R04430, EC 1.3.1.10). Catalysed by enoyl-[acyl-carrier protein] reductase I: NIASO_06605.
(5) Butyryl-[acp] + Malonyl-[acyl-carrier protein] => 3-Oxohexanoyl-[acp]. Butyryl-[acp] + Malonyl-[acyl-carrier protein] <=> 3-Oxohexanoyl-[acp] + CO2 + Acyl-carrier protein (R04952, EC 2.3.1.179, 2.3.1.41). Catalysed by 3-oxoacyl-[acyl-carrier-protein] synthase I: NIASO_13495, NIASO_13525, NIASO_13560; 3-oxoacyl-[acyl-carrier-protein] synthase II: NIASO_13240, NIASO_16905.
(6) 3-Oxohexanoyl-[acp] <=> (3R)-3-Hydroxyhexanoyl-[acyl-carrier protein]. (3R)-3-Hydroxyhexanoyl-[acyl-carrier protein] + NADP+ <=> 3-Oxohexanoyl-[acp] + NADPH + H+ (R04953, EC 1.1.1.100). Catalysed by 3-oxoacyl-[acyl-carrier protein] reductase: NIASO_01320, NIASO_13270, NIASO_15495.
(7) (3R)-3-Hydroxyhexanoyl-[acyl-carrier protein] <=> trans-Hex-2-enoyl-[acp]. (3R)-3-Hydroxyhexanoyl-[acyl-carrier protein] <=> trans-Hex-2-enoyl-[acp] + H2O (R04954, EC 4.2.1.59). Catalysed by 3-hydroxyacyl-[acyl-carrier-protein] dehydratase: NIASO_13470; UDP-3-O-[3-hydroxymyristoyl] N-acetylglucosamine deacetylase / 3-hydroxyacyl-[acyl-carrier-protein] dehydratase: NIASO_18610.
(8) trans-Hex-2-enoyl-[acp] <=> Hexanoyl-[acp]. Hexanoyl-[acp] + NAD+ <=> trans-Hex-2-enoyl-[acp] + NADH + H+ (R04955, EC 1.3.1.9). Catalysed by enoyl-[acyl-carrier protein] reductase I: NIASO_06605; enoyl-[acyl-carrier protein] reductase II: NIASO_11445. Alternatively: Hexanoyl-[acp] + NADP+ <=> trans-Hex-2-enoyl-[acp] + NADPH + H+ (R04956, EC 1.3.1.10). Catalysed by enoyl-[acyl-carrier protein] reductase I: NIASO_06605.
(9) Hexanoyl-[acp] + Malonyl-[acyl-carrier protein] => 3-Oxooctanoyl-[acp]. Hexanoyl-[acp] + Malonyl-[acyl-carrier protein] <=> 3-Oxooctanoyl-[acp] + CO2 + Acyl-carrier protein (R04957, EC 2.3.1.179, 2.3.1.41). Catalysed by 3-oxoacyl-[acyl-carrier-protein] synthase I: NIASO_13495, NIASO_13525, NIASO_13560; 3-oxoacyl-[acyl-carrier-protein] synthase II: NIASO_13240, NIASO_16905.
(10) 3-Oxooctanoyl-[acp] <=> (3R)-3-Hydroxyoctanoyl-[acyl-carrier protein]. (3R)-3-Hydroxyoctanoyl-[acyl-carrier protein] + NADP+ <=> 3-Oxooctanoyl-[acp] + NADPH + H+ (R04536, EC 1.1.1.100). Catalysed by 3-oxoacyl-[acyl-carrier protein] reductase: NIASO_01320, NIASO_13270, NIASO_15495.
(11) (3R)-3-Hydroxyoctanoyl-[acyl-carrier protein] <=> trans-Oct-2-enoyl-[acp]. (3R)-3-Hydroxyoctanoyl-[acyl-carrier protein] <=> trans-Oct-2-enoyl-[acp] + H2O (R04537, EC 4.2.1.59). Catalysed by 3-hydroxyacyl-[acyl-carrier-protein] dehydratase: NIASO_13470; UDP-3-O-[3-hydroxymyristoyl] N-acetylglucosamine deacetylase / 3-hydroxyacyl-[acyl-carrier-protein] dehydratase: NIASO_18610.
(12) trans-Oct-2-enoyl-[acp] <=> Octanoyl-[acp]. Octanoyl-[acp] + NAD+ <=> trans-Oct-2-enoyl-[acp] + NADH + H+ (R04958, EC 1.3.1.9). Catalysed by enoyl-[acyl-carrier protein] reductase I: NIASO_06605; enoyl-[acyl-carrier protein] reductase II: NIASO_11445. Alternatively: Octanoyl-[acp] + NADP+ <=> trans-Oct-2-enoyl-[acp] + NADPH + H+ (R04959, EC 1.3.1.10). Catalysed by enoyl-[acyl-carrier protein] reductase I: NIASO_06605.
(13) Octanoyl-[acp] + Malonyl-[acyl-carrier protein] => 3-Oxodecanoyl-[acp]. Octanoyl-[acp] + Malonyl-[acyl-carrier protein] <=> 3-Oxodecanoyl-[acp] + CO2 + Acyl-carrier protein (R04960, EC 2.3.1.179, 2.3.1.41). Catalysed by 3-oxoacyl-[acyl-carrier-protein] synthase I: NIASO_13495, NIASO_13525, NIASO_13560; 3-oxoacyl-[acyl-carrier-protein] synthase II: NIASO_13240, NIASO_16905.
(14) 3-Oxodecanoyl-[acp] <=> (3R)-3-Hydroxydecanoyl-[acyl-carrier protein]. (3R)-3-Hydroxydecanoyl-[acyl-carrier protein] + NADP+ <=> 3-Oxodecanoyl-[acp] + NADPH (R04534, EC 1.1.1.100). Catalysed by 3-oxoacyl-[acyl-carrier protein] reductase: NIASO_01320, NIASO_13270, NIASO_15495.
(15) (3R)-3-Hydroxydecanoyl-[acyl-carrier protein] <=> trans-Dec-2-enoyl-[acp]. (3R)-3-Hydroxydecanoyl-[acyl-carrier protein] <=> trans-Dec-2-enoyl-[acp] + H2O (R04535, EC 4.2.1.59). Catalysed by 3-hydroxyacyl-[acyl-carrier-protein] dehydratase: NIASO_13470; UDP-3-O-[3-hydroxymyristoyl] N-acetylglucosamine deacetylase / 3-hydroxyacyl-[acyl-carrier-protein] dehydratase: NIASO_18610.
(16) trans-Dec-2-enoyl-[acp] <=> Decanoyl-[acp]. Decanoyl-[acp] + NAD+ <=> trans-Dec-2-enoyl-[acp] + NADH + H+ (R04961, EC 1.3.1.9). Catalysed by enoyl-[acyl-carrier protein] reductase I: NIASO_06605; enoyl-[acyl-carrier protein] reductase II: NIASO_11445. Alternatively: Decanoyl-[acp] + NADP+ <=> trans-Dec-2-enoyl-[acp] + NADPH + H+ (R04962, EC 1.3.1.10). Catalysed by enoyl-[acyl-carrier protein] reductase I: NIASO_06605.
(17) Decanoyl-[acp] + Malonyl-[acyl-carrier protein] => 3-Oxododecanoyl-[acp]. Decanoyl-[acp] + Malonyl-[acyl-carrier protein] <=> 3-Oxododecanoyl-[acp] + CO2 + Acyl-carrier protein (R04963, EC 2.3.1.179, 2.3.1.41). Catalysed by 3-oxoacyl-[acyl-carrier-protein] synthase I: NIASO_13495, NIASO_13525, NIASO_13560; 3-oxoacyl-[acyl-carrier-protein] synthase II: NIASO_13240, NIASO_16905.
(18) 3-Oxododecanoyl-[acp] <=> (3R)-3-Hydroxydodecanoyl-[acyl-carrier protein]. (3R)-3-Hydroxydodecanoyl-[acyl-carrier protein] + NADP+ <=> 3-Oxododecanoyl-[acp] + NADPH + H+ (R04964, EC 1.1.1.100). Catalysed by 3-oxoacyl-[acyl-carrier protein] reductase: NIASO_01320, NIASO_13270, NIASO_15495.
(19) (3R)-3-Hydroxydodecanoyl-[acyl-carrier protein] <=> trans-Dodec-2-enoyl-[acp]. (3R)-3-Hydroxydodecanoyl-[acyl-carrier protein] <=> trans-Dodec-2-enoyl-[acp] + H2O (R04965, EC 4.2.1.59). Catalysed by 3-hydroxyacyl-[acyl-carrier-protein] dehydratase: NIASO_13470; UDP-3-O-[3-hydroxymyristoyl] N-acetylglucosamine deacetylase / 3-hydroxyacyl-[acyl-carrier-protein] dehydratase: NIASO_18610.
(20) trans-Dodec-2-enoyl-[acp] <=> Dodecanoyl-[acyl-carrier protein]. Dodecanoyl-[acyl-carrier protein] + NAD+ <=> trans-Dodec-2-enoyl-[acp] + NADH + H+ (R04724, EC 1.3.1.9). Catalysed by enoyl-[acyl-carrier protein] reductase I: NIASO_06605; enoyl-[acyl-carrier protein] reductase II: NIASO_11445. Alternatively: Dodecanoyl-[acyl-carrier protein] + NADP+ <=> trans-Dodec-2-enoyl-[acp] + NADPH + H+ (R04725, EC 1.3.1.10). Catalysed by enoyl-[acyl-carrier protein] reductase I: NIASO_06605.
(21) Dodecanoyl-[acyl-carrier protein] + Malonyl-[acyl-carrier protein] => 3-Oxotetradecanoyl-[acp]. Dodecanoyl-[acyl-carrier protein] + Malonyl-[acyl-carrier protein] <=> 3-Oxotetradecanoyl-[acp] + CO2 + Acyl-carrier protein (R04726, EC 2.3.1.179, 2.3.1.41). Catalysed by 3-oxoacyl-[acyl-carrier-protein] synthase I: NIASO_13495, NIASO_13525, NIASO_13560; 3-oxoacyl-[acyl-carrier-protein] synthase II: NIASO_13240, NIASO_16905.
(22) 3-Oxotetradecanoyl-[acp] <=> (3R)-3-Hydroxytetradecanoyl-[acyl-carrier protein]. (3R)-3-Hydroxytetradecanoyl-[acyl-carrier protein] + NADP+ <=> 3-Oxotetradecanoyl-[acp] + NADPH + H+ (R04566, EC 1.1.1.100). Catalysed by 3-oxoacyl-[acyl-carrier protein] reductase: NIASO_01320, NIASO_13270, NIASO_15495.
(23) (3R)-3-Hydroxytetradecanoyl-[acyl-carrier protein] <=> trans-Tetradec-2-enoyl-[acp]. (3R)-3-Hydroxytetradecanoyl-[acyl-carrier protein] <=> trans-Tetradec-2-enoyl-[acp] + H2O (R04568, EC 4.2.1.59). Catalysed by 3-hydroxyacyl-[acyl-carrier-protein] dehydratase: NIASO_13470; UDP-3-O-[3-hydroxymyristoyl] N-acetylglucosamine deacetylase / 3-hydroxyacyl-[acyl-carrier-protein] dehydratase: NIASO_18610.
(24) trans-Tetradec-2-enoyl-[acp] <=> Tetradecanoyl-[acp]. Tetradecanoyl-[acp] + NAD+ <=> trans-Tetradec-2-enoyl-[acp] + NADH + H+ (R04966, EC 1.3.1.9). Catalysed by enoyl-[acyl-carrier protein] reductase I: NIASO_06605; enoyl-[acyl-carrier protein] reductase II: NIASO_11445. Alternatively: Tetradecanoyl-[acp] + NADP+ <=> trans-Tetradec-2-enoyl-[acp] + NADPH + H+ (R04967, EC 1.3.1.10). Catalysed by enoyl-[acyl-carrier protein] reductase I: NIASO_06605.
(25) Tetradecanoyl-[acp] + Malonyl-[acyl-carrier protein] => 3-Oxohexadecanoyl-[acp]. Tetradecanoyl-[acp] + Malonyl-[acyl-carrier protein] <=> 3-Oxohexadecanoyl-[acp] + CO2 + Acyl-carrier protein (R04968, EC 2.3.1.179, 2.3.1.41). Catalysed by 3-oxoacyl-[acyl-carrier-protein] synthase I: NIASO_13495, NIASO_13525, NIASO_13560; 3-oxoacyl-[acyl-carrier-protein] synthase II: NIASO_13240, NIASO_16905.
(26) 3-Oxohexadecanoyl-[acp] <=> (3R)-3-Hydroxypalmitoyl-[acyl-carrier protein]. (3R)-3-Hydroxypalmitoyl-[acyl-carrier protein] + NADP+ <=> 3-Oxohexadecanoyl-[acp] + NADPH + H+ (R04543, EC 1.1.1.100). Catalysed by 3-oxoacyl-[acyl-carrier protein] reductase: NIASO_01320, NIASO_13270, NIASO_15495.
(27) (3R)-3-Hydroxypalmitoyl-[acyl-carrier protein] <=> trans-Hexadec-2-enoyl-[acp]. (3R)-3-Hydroxypalmitoyl-[acyl-carrier protein] <=> trans-Hexadec-2-enoyl-[acp] + H2O (R04544, EC 4.2.1.59). Catalysed by 3-hydroxyacyl-[acyl-carrier-protein] dehydratase: NIASO_13470; UDP-3-O-[3-hydroxymyristoyl] N-acetylglucosamine deacetylase / 3-hydroxyacyl-[acyl-carrier-protein] dehydratase: NIASO_18610.
(28) trans-Hexadec-2-enoyl-[acp] <=> Hexadecanoyl-[acp]. Hexadecanoyl-[acp] + NAD+ <=> trans-Hexadec-2-enoyl-[acp] + NADH + H+ (R04969, EC 1.3.1.9). Catalysed by enoyl-[acyl-carrier protein] reductase I: NIASO_06605; enoyl-[acyl-carrier protein] reductase II: NIASO_11445. Alternatively: Hexadecanoyl-[acp] + NADP+ <=> trans-Hexadec-2-enoyl-[acp] + NADPH + H+ (R04970, EC 1.3.1.10). Catalysed by enoyl-[acyl-carrier protein] reductase I: NIASO_06605.

## Fatty acid biosynthesis, initiation (module M00082, complete in this genome)
(1) Acetyl-CoA <=> Malonyl-CoA. ATP + Acetyl-CoA + HCO3- <=> ADP + Orthophosphate + Malonyl-CoA (R00742, EC 6.4.1.2). Catalysed by acetyl-CoA carboxylase, biotin carboxylase subunit: NIASO_19625; acetyl-CoA carboxylase carboxyl transferase subunit alpha: NIASO_01520; acetyl-CoA carboxylase carboxyl transferase subunit beta: NIASO_03030; acetyl-CoA carboxylase biotin carboxyl carrier protein: NIASO_19630.
(2) Malonyl-CoA => Malonyl-[acyl-carrier protein]. Malonyl-CoA + Acyl-carrier protein <=> CoA + Malonyl-[acyl-carrier protein] (R01626, EC 2.3.1.39). Catalysed by [acyl-carrier-protein] S-malonyltransferase: NIASO_19230.
(3) From the substrate of step 1: Acetyl-CoA => Acetyl-[acyl-carrier protein]. Reaction R01624. No gene is listed for this step.
(4) Acetyl-[acyl-carrier protein] + Malonyl-[acyl-carrier protein] => Acetoacetyl-[acp]. Reaction R04355 (NIASO_13495, NIASO_13525, NIASO_13560, NIASO_13240, NIASO_16905), as in step 1 of module M00083.
- Alternative to steps 3-4: Acetyl-CoA + Malonyl-[acyl-carrier protein] => Acetoacetyl-[acp]. Acetyl-CoA + Malonyl-[acyl-carrier protein] <=> Acetoacetyl-[acp] + CoA + CO2 (R10707, EC 2.3.1.180). Catalysed by 3-oxoacyl-[acyl-carrier-protein] synthase III: NIASO_05125, NIASO_08640, NIASO_13200, NIASO_13740.

## Further reactions
- Hexadecanoic acid => Palmitoyl-CoA. ATP + Hexadecanoic acid + CoA <=> AMP + Palmitoyl-CoA + Diphosphate (R01280, EC 6.2.1.3). Catalysed by long-chain-fatty-acid---CoA ligase: NIASO_18785.
- Acyl-[acyl-carrier protein] + Malonyl-[acyl-carrier protein] => 3-Oxoacyl-[acyl-carrier protein]. Acyl-[acyl-carrier protein] + Malonyl-[acyl-carrier protein] <=> 3-Oxoacyl-[acyl-carrier protein] + CO2 + Acyl-carrier protein (R02768, EC 2.3.1.179, 2.3.1.41). Catalysed by 3-oxoacyl-[acyl-carrier-protein] synthase I: NIASO_13495, NIASO_13525, NIASO_13560; 3-oxoacyl-[acyl-carrier-protein] synthase II: NIASO_13240, NIASO_16905.
- 3-Oxoacyl-[acyl-carrier protein] <=> (3R)-3-Hydroxyacyl-[acyl-carrier protein]. (3R)-3-Hydroxyacyl-[acyl-carrier protein] + NADP+ <=> 3-Oxoacyl-[acyl-carrier protein] + NADPH + H+ (R02767, EC 1.1.1.100). Catalysed by 3-oxoacyl-[acyl-carrier protein] reductase: NIASO_01320, NIASO_13270, NIASO_15495.
- (3R)-3-Hydroxyacyl-[acyl-carrier protein] <=> trans-2,3-Dehydroacyl-[acyl-carrier protein]. (3R)-3-Hydroxyacyl-[acyl-carrier protein] <=> trans-2,3-Dehydroacyl-[acyl-carrier protein] + H2O (R10208, EC 4.2.1.59). Catalysed by 3-hydroxyacyl-[acyl-carrier-protein] dehydratase: NIASO_13470; UDP-3-O-[3-hydroxymyristoyl] N-acetylglucosamine deacetylase / 3-hydroxyacyl-[acyl-carrier-protein] dehydratase: NIASO_18610.
- trans-2,3-Dehydroacyl-[acyl-carrier protein] <=> Acyl-[acyl-carrier protein]. Acyl-[acyl-carrier protein] + NAD+ <=> trans-2,3-Dehydroacyl-[acyl-carrier protein] + NADH + H+ (R01403, EC 1.3.1.9). Catalysed by enoyl-[acyl-carrier protein] reductase I: NIASO_06605; enoyl-[acyl-carrier protein] reductase II: NIASO_11445.
- trans-2,3-Dehydroacyl-[acyl-carrier protein] <=> Acyl-[acyl-carrier protein]. Acyl-[acyl-carrier protein] + NADP+ <=> trans-2,3-Dehydroacyl-[acyl-carrier protein] + NADPH + H+ (R01404, EC 1.3.1.10). Catalysed by enoyl-[acyl-carrier protein] reductase I: NIASO_06605.
- Hexadecanoyl-[acp] + Malonyl-[acyl-carrier protein] => 3-Oxostearoyl-[acp]. Hexadecanoyl-[acp] + Malonyl-[acyl-carrier protein] <=> 3-Oxostearoyl-[acp] + Acyl-carrier protein + CO2 (R07762, EC 2.3.1.179, 2.3.1.41). Catalysed by 3-oxoacyl-[acyl-carrier-protein] synthase I: NIASO_13495, NIASO_13525, NIASO_13560; 3-oxoacyl-[acyl-carrier-protein] synthase II: NIASO_13240, NIASO_16905.
- 3-Oxostearoyl-[acp] <=> (3R)-3-Hydroxyoctadecanoyl-[acyl-carrier protein]. 3-Oxostearoyl-[acp] + NADPH + H+ <=> (3R)-3-Hydroxyoctadecanoyl-[acyl-carrier protein] + NADP+ (R07763, EC 1.1.1.100). Catalysed by 3-oxoacyl-[acyl-carrier protein] reductase: NIASO_01320, NIASO_13270, NIASO_15495.
- (3R)-3-Hydroxyoctadecanoyl-[acyl-carrier protein] <=> (2E)-Octadecenoyl-[acp]. (3R)-3-Hydroxyoctadecanoyl-[acyl-carrier protein] <=> (2E)-Octadecenoyl-[acp] + H2O (R07764, EC 2.3.1.-, 4.2.1.-). Catalysed by 3-hydroxyacyl-[acyl-carrier-protein] dehydratase: NIASO_13470.
- (2E)-Octadecenoyl-[acp] <=> Octadecanoyl-[acyl-carrier protein]. (2E)-Octadecenoyl-[acp] + NADH + H+ <=> Octadecanoyl-[acyl-carrier protein] + NAD+ (R07765, EC 1.3.1.9). Catalysed by enoyl-[acyl-carrier protein] reductase I: NIASO_06605; enoyl-[acyl-carrier protein] reductase II: NIASO_11445.
- Long-chain fatty acid => Long-chain acyl-CoA. ATP + Long-chain fatty acid + CoA <=> AMP + Diphosphate + Long-chain acyl-CoA (R00390, EC 6.2.1.3). Catalysed by long-chain-fatty-acid---CoA ligase: NIASO_18785.

## Other genes on the map
- NIASO_13500: acyl carrier protein [K02078]
- NIASO_13555: acyl carrier protein [K02078]
- NIASO_16900: acyl carrier protein [K02078]
- NIASO_17120: acyl carrier protein [K02078]

## Modules complete in this genome
- beta-Oxidation, acyl-CoA synthesis (M00086)
- Fatty acid biosynthesis, initiation (M00082)
- Fatty acid biosynthesis, elongation (M00083)
